Organism: Gulosibacter macacae. Proteins placed by automatic annotation (unreviewed entries).

Member: ribonucleoside-diphosphate reductase (EC 1.17.4.1). Genes: nrdF (EG850_03790, A0A3P3VY64), nrdE (EG850_03810, A0A3P3VZB7)
  a 2'-deoxyribonucleoside 5'-diphosphate + [thioredoxin]-disulfide + H2O = a ribonucleoside 5'-diphosphate + [thioredoxin]-dithiol [RHEA:23252]

Pathway: DNA replication (genetic information processing) in Gulosibacter macacae.
